Organism: Methylophaga lonarensis MPL. Proteins placed by automatic annotation (unreviewed entries).

Sub-pathway: 7,8-dihydroneopterin triphosphate from GTP
Step 1 of 1: GTP cyclohydrolase I (EC 3.5.4.16). Genes: folE2 (MPL1_04612, M7P1X5), folE2 (MPL1_02743, M7P2V4)
  GTP + H2O = 7,8-dihydroneopterin 3'-triphosphate + formate + H(+) [RHEA:17473]

Pathway: 7,8-dihydroneopterin triphosphate biosynthesis (cofactor biosynthesis) in Methylophaga lonarensis MPL.
